cyanide degradation

Organism: Hordeum vulgare subsp. vulgare
Source: BarleyCyc enzyme list, placed on PMN pathways by enzyme name (computationally predicted pathway/genome database)

Identifier: P401-PWY
Pathway class: Degradation/Utilization/Assimilation - Other
Linked pathways: 3-cyano-L-alanine -> cyanide detoxification I; hydrogen cyanide -> ethylene biosynthesis I (plants)
Evidence in the reference record: experimental
References: PMID 10889265, 16593463, 5784950

Summary (from the reference record of this pathway):
General background: Cyanide is a byproduct of the biosynthesis of the plant hormone ethylene. The oxidation of the immediate precursor of ethylene, i.e. 1-aminocyclopropane-1-carboxylic acid produces cyanide which is converted to β-cyanoalanine [PMID 16593463] which is channeled towards asparagine biosynthesis (see cyanide detoxification I). β-cyanoalanine has also been found to be an effective defense molecule against a variety of predators [PMID 5784950]. About the pathway: Because of the catalytic activity of β-cyanoalanine synthase cyanide does not accumulate in plants but is metabolized and directed towards the formation of L-asparagine. The enzyme catalyzing the formation of the non-protein amino acid beta-cyanoalanine from cysteine and cyanide, i.e. β-cyanoalanine synthase has been partially purified and characterized in spinach and <Arabidopsis thaliana [PMID 10889265].

Reactions in order:
1. L-cysteine + hydrogen cyanide => hydrogen sulfide + 3-cyano-L-alanine + H+ (EC 4.4.1.9; L-3-CYANOALANINE-SYNTHASE-RXN)
   enzyme: beta-cyanoalanine synthase, encoded by HORVU.MOREX.r3.3HG0288500, HORVU.MOREX.r3.2HG0095670, HORVU.MOREX.r3.4HG0371780

Genes (3): HORVU.MOREX.r3.3HG0288500, HORVU.MOREX.r3.2HG0095670, HORVU.MOREX.r3.4HG0371780
